Bcl11a
Organism: Mus musculus (translated from human by orthology)
Evidence: text mining, prediction, high-throughput screens or automatic expansion of pathway diagrams; not curated as such by hand
Identifier: Q9QYE3
Protein name: BCL11 transcription factor A

Text-mined or predicted regulation:
1. Klf1 induces transcription of Bcl11a [ExTRI, GEREDB; PMID 20676097, 20676099]
2. Transcription factors without a cited paper, each regulates transcription of Bcl11a: Atf2, Batf, Bcl11a, Bcl6, E2f6, Gata1, Hnf1b, Hoxa9, Irf4, Klf9, Kmt2a, Max, Mbd2, Mef2a, Meis1, Myb, Myc, Mycn, Nanog, Nfkb1, Nfkb2, Nr4a1, Pcgf2, Pou5f1, Rara, Relb, Runx1, Smad4, Sox2, Spi1, Tcf3, Tcf7, Yy1, Znf750 [ReMap, DoRothEA confidence D]; Cebpa, Egr1, Foxa1, Mitf, Tfap2c, Znf263 [PAZAR, DoRothEA confidence D]; Ctcf, Foxp1, Prdm14, Stat1 [PAZAR, ReMap, DoRothEA confidence B]; Erg, Fli1 [JASPAR, ReMap, DoRothEA confidence C]; Ets1 [JASPAR, PAZAR, DoRothEA confidence C]; Pax5, Runx3, Spib [ARACNe-GTEx, ReMap, DoRothEA confidence C]